CRISPR-Cas system in Sulfodiicoccus acidiphilus HS-1

Genome GCF_003967175.1 (Crenarchaeota); 16 of 46 orthologous groups present.

- Cas3, CRISPR-Cas type I system-associated endonuclease/helicase Cas3 (COG1203): HS1genome_RS08715 (WP_126450511.1, 725 aa), HS1genome_RS09705 (WP_126450822.1, 492 aa)
- Csm3, CRISPR-Cas system type III CSM-effector complex subunit Csm3, RAMP superfamily Cas7 group (COG1337): HS1genome_RS08785 (WP_229768245.1, 246 aa), HS1genome_RS08790 (WP_179950420.1, 277 aa), HS1genome_RS08795 (WP_126450532.1, 253 aa), HS1genome_RS08810 (WP_126450537.1, 212 aa), HS1genome_RS08820 (WP_126450540.1, 263 aa), HS1genome_RS09420 (WP_126450739.1, 344 aa)
- Cas2, CRISPR/Cas system-associated endoribonuclease Cas2 (COG1343): HS1genome_RS08700 (WP_126450506.1, 85 aa), HS1genome_RS08725 (WP_126451390.1, 92 aa)
- Cas10, CRISPR/Cas system-associated protein Cas10, large subunit of type III CRISPR-Cas systems, contains HD superfamily nuclease domain (COG1353): HS1genome_RS08805 (WP_158613767.1, 860 aa)
- Cas4, CRISPR/Cas system-associated exonuclease Cas4, RecB family (COG1468): HS1genome_RS05500 (WP_126451333.1, 222 aa), HS1genome_RS08705 (WP_126450508.1, 136 aa), HS1genome_RS08740 (WP_158613766.1, 186 aa)
- Csx1, CRISPR/Cas system-associated protein Csx1, contains CARF domain (COG1517): HS1genome_RS08840 (WP_158613769.1, 456 aa)
- Cas1, CRISPR-Cas system-associated integrase Cas1 (COG1518): HS1genome_RS08710 (WP_126450509.1, 316 aa), HS1genome_RS08735 (WP_229768242.1, 290 aa)
- Cas6, CRISPR/Cas system endoribonuclease Cas6, RAMP superfamily (COG1583): HS1genome_RS08675 (WP_126450498.1, 240 aa)
- Cas5, CRISPR/Cas system-associated protein Cas5, RAMP superfamily (COG1688): HS1genome_RS08685 (WP_197721483.1, 99 aa), HS1genome_RS09710 (WP_229768257.1, 246 aa)
- Cas7, CRISPR-Cas system type I effector complex subunit Cas7,  RAMP superfamily (COG1857): HS1genome_RS09715 (WP_126450824.1, 318 aa)
- Cas3, CRISPR/Cas system-associated endonuclease Cas3-HD (COG2254): HS1genome_RS09700 (WP_126450820.1, 244 aa)
- Cas7, CRISPR-Cas system type I effector complex subunit Cas7,  RAMP superfamily (COG3649): HS1genome_RS08690 (WP_126450502.1, 301 aa)
- Csm6, CRISPR-Cas system-associated protein Csm6, contains CARF domain (COG4006): HS1genome_RS08555 (WP_126450461.1, 311 aa), HS1genome_RS08600 (WP_229768088.1, 240 aa)
- Cas4, CRISPR/Cas system-associated exonuclease Cas4, RecB family (COG4343): HS1genome_RS08575 (WP_126450465.1, 302 aa)
- Cas6a, CRISPR/Cas system endoribonuclease Cas6, RAMP superfamily (COG5551): HS1genome_RS08615 (WP_158613765.1, 262 aa), HS1genome_RS08775 (WP_126450528.1, 248 aa)
- Cas8b1, CRISPR-Cas system type I-B effector complex large subunit Cas8b1 (COG5938): HS1genome_RS08695 (WP_126450504.1, 575 aa)
Not found in this genome: Csm5 (COG1332), Cmr4 (COG1336), Cmr1 (COG1367), Csm2 (COG1421), Csm4 (COG1567), Cmr6 (COG1604), Cmr3 (COG1769), Cmr5 (COG3337), Csa3 (COG3415), Cas9 (COG3513), Cas10d (COG5930), Cas12a (COG5931), Cas3f (COG5932), Cas5f (COG5933), Cas6e (COG5934), Cas6f (COG5935), Cas7f (COG5936), Cas8a4 (COG5937), Cas8b2 (COG5939), Cas8b3 (COG5940), Cas8c (COG5941), Cas8e (COG5942), Cas8f (COG5943), Cas8g1 (COG5944), Csb1gr7 (COG5945), Csb5gr5 (COG5946), Csc1gr5 (COG5947), Csc2gr7 (COG5948), Cse2gr11 (COG5949), Csx10gr5 (COG5950)
